N(7)-methylguanine-tRNA biosynthesis in Nocardia transvalensis

Class: tRNA modification. Proteins placed by automatic annotation (unreviewed entries).

Member: tRNA (guanine(46)-N(7))-methyltransferase (EC 2.1.1.33). Genes: trmB (BJY24_002888, A0A7W9PD75)
  guanosine(46) in tRNA + S-adenosyl-L-methionine = N(7)-methylguanosine(46) in tRNA + S-adenosyl-L-homocysteine [RHEA:42708]
